Organism: Raoultella ornithinolytica B6, genome GCF_000367425.1 (Gammaproteobacteria); 7 of 10 orthologous groups of one pathway present.

- ThrA, Homoserine dehydrogenase (COG0460; EC 1.1.1.3): RORB6_RS15200 (WP_004857691.1, 820 aa), RORB6_RS18245 (WP_004869409.1, 810 aa)
- MetA, Homoserine O-succinyltransferase (COG1897; EC 2.3.1.46): RORB6_RS17495 (WP_004856375.1, 309 aa)
- MetC, Cystathionine gamma-synthase (COG0626; EC 2.5.1.48): RORB6_RS15615 (WP_015585218.1, 396 aa), RORB6_RS16925 (WP_044023571.1, 395 aa), RORB6_RS18250 (WP_004869407.1, 386 aa), RORB6_RS22330 (WP_015585707.1, 395 aa), RORB6_RS22445 (WP_015585718.1, 381 aa)
- MetE, Methionine synthase II (cobalamin-independent) (COG0620; EC 2.1.1.14): RORB6_RS05810 (WP_004862329.1, 367 aa), RORB6_RS08850 (WP_004860708.1, 343 aa), RORB6_RS17820 (WP_015585396.1, 753 aa)
- MetH1, Methionine synthase I (cobalamin-dependent), methyltransferase domain (COG0646; EC 2.1.1.13): RORB6_RS17465 (WP_015585376.1, 1227 aa)
- MetH2, Methionine synthase I, cobalamin-binding domain (COG1410; EC 2.1.1.13): RORB6_RS17465 (WP_015585376.1, 1227 aa)
- MetK, S-adenosylmethionine synthetase (COG0192; EC 2.5.1.6): RORB6_RS03620 (WP_015584068.1, 396 aa), RORB6_RS22770 (WP_004867476.1, 384 aa)
Not found in this genome: MET2 (COG2021), MET17 (COG2873), MetK2 (COG1812)

Pathway or system: Methionine biosynthesis.
